Path2Models BMID000000140638: Polyketide sugar unit biosynthesis
Organism: Nematostella vectensis
1 reaction and 2 genes.
The model assigns no subsystems; reactions are grouped by the KEGG pathway of their KEGG reaction, so a group may be only a fragment of its pathway. Arrows are two-way because the pipeline did not curate directions.

- H2O + dTDP-4-dehydro-6-deoxy-alpha-D-glucose <=> dTDP-alpha-D-glucose in the intracellular. dTDPglucose 4,6-hydro-lyase (EC 4.2.1.46), encoded by NEMVE_v1g151401 or NEMVE_v1g170966. KEGG R06513.

Genes: NEMVE_v1g151401, NEMVE_v1g170966